# RNA biosynthesis > DNA-dependent RNA polymerase complexes > RNA polymerase I complex > subunit NRPA5

Organism: Cucumis sativus
Source: MapMan bin assignment (MapMan store resource 536)

Genes assigned to this bin (3):
- csav3_1g046360
- csav3_6g015700
- csav3_7g027130

Identifier: 15.1.1.4
Parent bin: RNA biosynthesis > DNA-dependent RNA polymerase complexes > RNA polymerase I complex
